Translation factors in Candidatus Sumerlaea chitinivorans

Genome GCA_003290465.1 (Other_Bacteria); 10 of 21 orthologous groups present.

- TufA, Translation elongation factor EF-Tu, a GTPase (COG0050): BRCON_0384 (AXA35161.1, 397 aa)
- Pth, Peptidyl-tRNA hydrolase (COG0193; EC 3.1.1.29): BRCON_2655 (AXA37397.1, 224 aa)
- PrfA, Protein chain release factor RF1 (COG0216): BRCON_0986 (AXA35763.1, 359 aa)
- Efp, Translation elongation factor P (EF-P)/translation initiation factor 5A (eIF-5A) (COG0231): BRCON_0863 (AXA35640.1, 150 aa)
- Tsf, Translation elongation factor EF-Ts (COG0264): BRCON_1208 (AXA35985.1, 299 aa)
- InfC, Translation initiation factor IF-3 (COG0290): BRCON_1248 (AXA36025.1, 144 aa)
- InfA, Translation initiation factor IF-1 (COG0361): BRCON_1363 (AXA36140.1, 107 aa)
- FusA, Translation elongation factor EF-G, a GTPase (COG0480): BRCON_0713 (AXA35490.1, 699 aa), BRCON_2662 (AXA37404.1, 695 aa)
- InfB, Translation initiation factor IF-2, a GTPase (COG0532): BRCON_2209 (AXA36986.1, 883 aa)
- PrfB, Protein chain release factor PrfB (COG1186): BRCON_1379 (AXA36156.1, 143 aa), BRCON_2032 (AXA36809.1, 309 aa)
Not found in this genome: SUI1 (COG0023), SUI2 (COG1093), GCD2 (COG1184), eRF1 (COG1503), GCD7 (COG1601), TIF6 (COG1976), EFB1 (COG2092), SelB (COG3276), PrfC (COG4108), TEF1 (COG5256), GCD11 (COG5257)
